Organism: Parasporobacterium paucivorans DSM 15970. Proteins placed by automatic annotation (unreviewed entries).

Sub-pathway: chorismate from D-erythrose 4-phosphate and phosphoenolpyruvate
Step 1 of 7: 3-deoxy-7-phosphoheptulonate synthase (EC 2.5.1.54). Genes: SAMN02745691_00088 (A0A1M6A769)
  D-erythrose 4-phosphate + phosphoenolpyruvate + H2O = 7-phospho-2-dehydro-3-deoxy-D-arabino-heptonate + phosphate [RHEA:14717]
Step 3 of 7: 3-dehydroquinate dehydratase (EC 4.2.1.10). Genes: aroQ (SAMN02745691_00770, A0A1M6DPG4)
  3-dehydroquinate = 3-dehydroshikimate + H2O [RHEA:21096]
Step 4 of 7: shikimate dehydrogenase (NADP(+)) (EC 1.1.1.25); shikimate kinase (EC 2.7.1.71). Genes: aroE (SAMN02745691_00774, A0A1M6DPX0)
  shikimate + NADP(+) = 3-dehydroshikimate + NADPH + H(+) [RHEA:17737]
  shikimate + ATP = 3-phosphoshikimate + ADP + H(+) [RHEA:13121]
Step 5 of 7: shikimate kinase (EC 2.7.1.71). Genes: aroK (SAMN02745691_00776, A0A1M6DQE3)
  shikimate + ATP = 3-phosphoshikimate + ADP + H(+) [RHEA:13121]
Step 6 of 7: 3-phosphoshikimate 1-carboxyvinyltransferase (EC 2.5.1.19); 3-dehydroquinate synthase (EC 4.2.3.4). Genes: aroA (SAMN02745691_00772, A0A1M6DPK4)
  3-phosphoshikimate + phosphoenolpyruvate = 5-O-(1-carboxyvinyl)-3-phosphoshikimate + phosphate [RHEA:21256]
  7-phospho-2-dehydro-3-deoxy-D-arabino-heptonate = 3-dehydroquinate + phosphate [RHEA:21968]
Step 7 of 7: chorismate synthase (EC 4.2.3.5). Genes: aroC (SAMN02745691_00771, A0A1M6DPP0)
  5-O-(1-carboxyvinyl)-3-phosphoshikimate = chorismate + phosphate [RHEA:21020]

Pathway: chorismate biosynthesis (metabolic intermediate biosynthesis) in Parasporobacterium paucivorans DSM 15970.
